One subsystem of Haecon_GEMv08 (haecon-GEM), a genome-scale metabolic model of Haemonchus contortus: 22 reactions and 19 genes.

1. ATP:D-glyceraldehyde 3-phosphotransferase
   ATP + glyceraldehyde => ADP + D-glyceraldehyde 3-phosphate + H+  (cytosol)
   Evidence: PMID 12125098

2. D-Glucitol:NAD+ 2-oxidoreductase
   D-glucitol + NAD+ <=> fructose + H+ + NADH  (cytosol)
   Genes: V3C99_016930 or V3C99_016950

3. MAR04318
   ATP + fructose => ADP + fructose-3-phosphate + H+  (cytosol)
   Genes: V3C99_007477 or V3C99_008847

4. ATP:D-fructose 6-phosphotransferase
   ATP + fructose => ADP + fructose-6-phosphate + H+  (cytosol)
   Genes: V3C99_005245
   Evidence: PMID 16906315, 7061426, 7150652, 8717435

5. MAR04297
   ATP + fructose-6-phosphate => ADP + fructose-2,6-bisphosphate + H+  (cytosol)
   Genes: V3C99_007244 or V3C99_016688
   Evidence: PMID 7506254, 7688733

6. beta-D-fructose-2,6-bisphosphate 2-phosphohydrolase
   fructose-2,6-bisphosphate + H2O => fructose-6-phosphate + Pi  (cytosol)
   Genes: V3C99_007244 or V3C99_016688
   Evidence: PMID 11245921, 12379646, 15170386, 15581487, 16316985, 2837207

7. D-mannose-6-phosphate aldose-ketose-isomerase
   fructose-6-phosphate <=> mannose-6-phosphate  (cytosol)
   Genes: V3C99_015637
   Evidence: PMID 10571009, 12231825, 15033941, 2085314, 7702210, 8381960

8. D-mannose 6-phosphate 1,6-phosphomutase
   mannose-6-phosphate => mannose-1-phosphate  (cytosol)
   Genes: V3C99_006958 or V3C99_013928
   Evidence: PMID 10593562, 12889654, 15361947

9. MAR04320
   ATP + mannose-1-phosphate => ADP + D-mannose-1,6-bisphosphate + H+  (cytosol)
   Genes: V3C99_007477 or V3C99_008847
   Evidence: PMID 10085245

10. GDP:D-mannose-1-phosphate guanylyltransferase
   GDP + H+ + mannose-1-phosphate => GDP-mannose + Pi  (cytosol)
   Genes: V3C99_009369
   Evidence: PMID 13876695

11. GDP-alpha-D-mannose 4,6-hydro-lyase (GDP-4-dehydro-alpha-D-rhamnose-forming)
   GDP-mannose => GDP-4-dehydro-6-deoxy-D-mannose + H2O  (cytosol)
   Genes: V3C99_007019
   Evidence: PMID 9893952

12. GDP-L-fucose:NADP+ 4-oxidoreductase (3,5-epimerizing)
   GDP-4-dehydro-6-deoxy-D-mannose + H+ + NADH => GDP-L-fucose + NAD+  (cytosol)
   Genes: V3C99_002367
   Evidence: PMID 10410995, 2428310, 9603974

13. GDP-L-fucose:NADP+ 4-oxidoreductase (3,5-epimerizing)
   GDP-4-dehydro-6-deoxy-D-mannose + H+ + NADPH => GDP-L-fucose + NADP+  (cytosol)
   Genes: V3C99_002367

14. GTP:alpha-D-mannose-1-phosphate guanylyltransferase
   GTP + H+ + mannose-1-phosphate => GDP-mannose + PPi  (cytosol)
   Genes: V3C99_009369
   Evidence: PMID 10025667, 8549746, 9451026

15. D-Glucitol:NADP+ 1-oxidoreductase
   D-glucitol + NADP+ <=> glucose + H+ + NADPH  (cytosol)
   Genes: V3C99_000626

16. Aldehyde Reductase
   D-glucitol + NAD+ <=> glucose + H+ + NADH  (cytosol)
   Evidence: PMID 9537432

17. MAR04317
   ATP + D-glucitol => ADP + H+ + sorbitol-3-phosphate  (cytosol)
   Genes: V3C99_007477 or V3C99_008847
   Evidence: PMID 2211634

18. D-fructose 1-phosphate D-glyceraldehyde-3-phosphate-lyase
   DHAP + glyceraldehyde => fructose-1-phosphate  (cytosol)
   Genes: V3C99_002102 or V3C99_002103
   Evidence: PMID 5114731, 5655259, 6054986

19. ATP:6-deoxy-L-galactose 1-phosphotransferase
   6-deoxy-L-galactose + ATP <=> ADP + H+ + L-fucose-1-phosphate  (cytosol)
   Genes: V3C99_012893
   Evidence: PMID 12056818, 12413479

20. GTP:beta-L-fucose-1-phosphate guanylyltransferase
   GTP + H+ + L-fucose-1-phosphate => GDP-L-fucose + PPi  (cytosol)
   Genes: V3C99_000132 or V3C99_001700
   Evidence: PMID 5646162, 6251080

21. L-fucose aldose-ketose-isomerase
   6-deoxy-L-galactose => L-fuculose  (cytosol)
   Evidence: PMID 457669, 5050937

22. ATP:D-mannose 6-phosphotransferase
   ATP + mannose => ADP + H+ + mannose-6-phosphate  (cytosol)
   Genes: V3C99_005245
   Evidence: PMID 16906315, 7061426, 7150652, 8717435

Subsystem: Fructose and mannose metabolism